Amine and polyamine biosynthesis

Organism: Oryza officinalis
Source: Plant Reactome R-OOF-5096066; GO: amine biosynthetic process (GO:0009309)

Inferred computationally, by protein orthology, from the curated rice pathway; names of forms and residue numbers follow that pathway's proteins.

Part of: Metabolism and regulation
Contains the pathways:
- Putrescine biosynthesis I
- Putrescine biosynthesis II
- Putrescine biosynthesis III
- Spermine biosynthesis
- Spermidine biosynthesis
- Allantoin degradation

Members (sub-pathways included) (21): OfLcomp13423_c0_seq1, OfLcomp1456_c0_seq1, OfLcomp1456_c0_seq2, OfLcomp1576_c0_seq1, OfLcomp2403_c0_seq1, OfLcomp240_c0_seq13, OfLcomp2423_c1_seq6, OfLcomp28608_c0_seq1, OfLcomp28608_c0_seq2, OfLcomp3119_c0_seq1, OfLcomp3119_c0_seq2, OfLcomp3119_c0_seq3, OfLcomp3119_c0_seq4, OfLcomp3119_c0_seq5, OfLcomp3119_c0_seq6, OfLcomp4494_c0_seq1, OfLcomp5423_c0_seq1, OfLcomp5475_c0_seq1, OfLcomp7199_c0_seq1, OfLcomp80515_c0_seq1, OfLcomp8769_c0_seq1